Organism: Zea mays
Source: MapMan bin assignment (MapMan store resource 537)

Genes assigned to this bin (2):
- LOC100304269 (uncharacterized LOC100304269)
- LOC103642225 (Increased DNA methylation 1)

MapMan bin: Chromatin organisation > DNA methylation > ROS1-mediated DNA demethylation > ROS1-recruitment complex > component IDM1
Identifier: 12.5.3.2.2
Parent bin: Chromatin organisation > DNA methylation > ROS1-mediated DNA demethylation > ROS1-recruitment complex
